A KEGG organism pathway
Organism: Brevibacillus laterosporus (Prokaryotes > Bacteria > Bacilli > Brevibacillus)
Derived from the reference map by orthology, which does not show that the pathway is active here.

Genes
BRLA_c044020: putative undecaprenyl-phosphate N-acetylglucosaminyl 1-phosphate transferase [K02851; EC 2.7.8.33, 2.7.8.35]
BRLA_c005590: peptidoglycan O-acetyltransferase [K19294]
BRLA_c029630: peptidoglycan O-acetyltransferase [K19294]
BRLA_c022710: poly-beta-1,6-N-acetyl-D-glucosamine synthase [K11936; EC 2.4.1.-]
BRLA_c001550: serine acetyltransferase [K00640; EC 2.3.1.30]

Name of this pathway: Exopolysaccharide biosynthesis - Brevibacillus laterosporus
KEGG pathway blr00543
Class: Metabolism > Glycan biosynthesis and metabolism
